phosphatidate metabolism, as a signaling molecule

Organism: Coccomyxa subellipsoidea C-169
Source: CsubellipsoideaCyc 1.0 (computationally predicted pathway/genome database)

Reactions in order:
1. a 1,2-diacyl-sn-glycerol 3-diphosphate + H2O => a phosphatidate + phosphate + H+ (EC 3.1.3.81; RXN-11277)
   enzyme: diacylglycerol pyrophosphate phosphatase, encoded by 66931; evidence: computational
   follows step 5
2. a 1-phosphatidyl-1D-myo-inositol 4,5-bisphosphate + H2O => a 1,2-diacyl-sn-glycerol + D-myo-inositol (1,4,5)-trisphosphate + H+ (EC 3.1.4.11; 3.1.4.11-RXN)
   no enzyme is linked to this step in the database
3. ATP + a 1,2-diacyl-sn-glycerol => H+ + a phosphatidate + ADP (EC 2.7.1.107; DIACYLGLYKIN-RXN)
   enzyme: diacylglycerol kinase, encoded by 65802, 67242, 62730; evidence: computational
4. a phosphatidylcholine + H2O => a phosphatidate + choline + H+ (EC 3.1.4.4; PHOSCHOL-RXN)
   enzyme: phosphatidylcholine cholineesterase, encoded by 38692; evidence: computational
5. a phosphatidate + ATP => a 1,2-diacyl-sn-glycerol 3-diphosphate + ADP (EC 2.7.4; RXN-13336)
   no enzyme is linked to this step in the database
   follows step 1, 3

Genes (5): 66931, 65802, 67242, 62730, 38692

Identifier: PWY-7039
Synonyms: PA metabolism
Pathway class: Phospholipid Biosynthesis
Evidence: computational

Summary:
Supporting evidence for this pathway in Coccomyxa subellipsoidea C-169: Enzyme(s) that catalyzes one or more of the key reactions in this pathway were predicted in Coccomyxa subellipsoidea C-169. 

Summary from MetaCyc:

1,2-Diacyl-sn-glycerol-3-phosphate, often referred to as phosphatidate (PA), is a class of compounds consisting of a glycerol backbone, a (usually) saturated fatty acid bonded to carbon 1, a (usually) unsaturated fatty acid bonded to carbon 2, and a phosphate group esterified to carbon 3.

PA is an intermediate in structural lipid biosynthesis (see superpathway of phospholipid biosynthesis II (plants) and diacylglycerol and triacylglycerol biosynthesis), and an important second messenger. In plants, PA is rapidly and transiently generated in response to a number of biotic (pathogens) and abiotic (such as cold and salt stress) stimulates (reviewed in [PMID 16023886]). Using a so-called differential labeling method, it was shown that there are two pathways, the phospholipase C and diacylglycerol kinase pathway (PLC pathway), and the phospholipase D pathway (PLD pathway), that generate PA as a signaling molecule in response to environmental signals (reviewed in [PMID 19394438]). In the PLC pathway, phosphatidylinositol-4,5-bisphosphate, derived from phosphatidylinositol, is converted to diacylglycerol which is rapidly phosphorylated to PA. In the PLD pathway, PA is directly formed from structural lipid phosphatidylcholine. The two pathways are differentially activated in response to different stimulates [PMID 16023886]. Once formed, PA can be further converted to diacylglycerol pyrophosphate (DGPP) by PA kinase (reviewed in [PMID 16469533]). This is a possible mechanism in PA attenuation. Interestingly, mammals do not seem to have PA kinase activity.
